MapMan bin: Lipid metabolism > lipid degradation > phospholipase activities
Species: Erigeron canadensis
Database: MapMan bin assignment (PLAZA 5.0)
Identifier: 5.7.2
Parent bin: Lipid metabolism > lipid degradation
Child terms with annotated genes: Lipid metabolism > lipid degradation > phospholipase activities > phospholipase A1 activities (20); Lipid metabolism > lipid degradation > phospholipase activities > phospholipase A2 activities (17); Lipid metabolism > lipid degradation > phospholipase activities > phospholipase C activities (3); Lipid metabolism > lipid degradation > phospholipase activities > phospholipase D activities (23)

Lipid metabolism > lipid degradation > phospholipase activities > phospholipase A1 activities (20):
ECA247G1038 ECA234G0584 ECA240G4734 ECA247G0822 ECA236G1124 ECA236G3443 ECA233G1130 ECA248G2856 ECA240G1565 ECA233G2024 ECA248G1641 ECA240G3381 ECA233G5437 ECA234G0079 ECA240G0761 ECA236G2392 ECA240G2337 ECA236G3461 ECA233G2784 ECA233G5317

Lipid metabolism > lipid degradation > phospholipase activities > phospholipase A2 activities (17):
ECA232G4852, ECA246G0836, ECA236G4773, ECA232G4539, ECA233G2902, ECA232G2876, ECA248G3909, ECA232G1667, ECA236G1886, ECA240G1358, ECA238G2459, ECA240G3969, ECA232G1522, ECA248G3692, ECA247G1219, ECA247G2267, ECA238G0177

Lipid metabolism > lipid degradation > phospholipase activities > phospholipase C activities (3):
- ECA234G1108
- ECA247G2007
- ECA232G4930

Lipid metabolism > lipid degradation > phospholipase activities > phospholipase D activities (23):
ECA232G0831, ECA232G1895, ECA232G5025, ECA233G1066, ECA234G0845, ECA234G1714, ECA234G2944, ECA234G3234, ECA234G4326, ECA234G4518, ECA236G4047, ECA238G0569, ECA238G1651, ECA240G1331, ECA240G1982, ECA240G4160, ECA246G2589, ECA246G2933, ECA246G2983, ECA247G1980, ECA247G2120, ECA247G2784, ECA248G3975
